Others in Klebsiella oxytoca CAV1099
Subsystem of AGORA2 Klebsiella oxytoca CAV1099, a genome-scale metabolic model of Klebsiella oxytoca CAV1099, version 2.01. It holds 7 reactions and 10 genes.
Reactions are grouped by the subsystem they have in other AGORA2 strains.

- Choline → Acetaldehyde + trimethylamine in the cytoplasm. Choline-TMA lyase (EC 4.3.99.4), no gene assigned.
- 2,3-Dihydroxybenzoate + ATP + H+ → (2,3-Dihydroxybenzoyl)adenylate + Diphosphate in the cytoplasm. 2,3-dihydroxybenzoate adenylate synthase (EC 2.7.7.58), encoded by Klebsiella_oxytoca_CAV1099__.RAST.CDS.1843.
- NG,NG-Dimethyl-L-arginine + H2O ⇌ L-citrulline + Dimethylamine in the cytoplasm. NG,NG-Dimethyl-L-arginine dimethylamidohydrolase (EC 3.5.3.18), encoded by Klebsiella_oxytoca_CAV1099__.RAST.CDS.5557.
- Malonate + H+ → Acetate + CO2 in the cytoplasm. Malonate decarboxylase (EC 4.1.1.89), encoded by Klebsiella_oxytoca_CAV1099__.RAST.CDS.279 and unknown genes and Klebsiella_oxytoca_CAV1099__.RAST.CDS.278 and unknown gene and Klebsiella_oxytoca_CAV1099__.RAST.CDS.282 and Klebsiella_oxytoca_CAV1099__.RAST.CDS.280.
- NADP+ + Protein dithiol ⇌ H+ + NADPH + Protein disulfide in the cytoplasm. NADPH protein-disulfide oxidoreductase, encoded by Klebsiella_oxytoca_CAV1099__.RAST.CDS.3065.
- Ubiquinone-8 + Tricarballylate → cis-Aconitate + Ubiquinol-8 in the cytoplasm. Tricarballylate oxidase, encoded by Klebsiella_oxytoca_CAV1099__.RAST.CDS.1750 and Klebsiella_oxytoca_CAV1099__.RAST.CDS.1749.
- H2O + Peptide-L-methionine + Oxidized thioredoxin ⇌ Peptide-L-methionine (R)-S-oxide + Reduced thioredoxin in the cytoplasm. Peptide-methionine thioredoxin-disulfide S-oxidoreductase, encoded by Klebsiella_oxytoca_CAV1099__.RAST.CDS.1108.